Pathway: Tryptophan metabolism - Filifactor alocis
KEGG pathway faa00380
Organism: Filifactor alocis (Prokaryotes > Bacteria > Clostridia > Filifactor)
Genes are placed on KEGG's reference pathway by orthology. The organism may not use every step.
Only part of this genome's gene assignments is listed here.
Class: Metabolism > Amino acid metabolism

Reactions
- Indole-3-acetaldehyde => Indole-3-acetate. Indole-3-acetaldehyde + NAD+ + H2O <=> Indole-3-acetate + NADH + H+ (R02678, EC 1.2.1.3). Catalysed by aldehyde dehydrogenase (NAD+): HMPREF0389_01027.
- Acetoacetyl-CoA => Acetyl-CoA. 2 Acetyl-CoA <=> CoA + Acetoacetyl-CoA (R00238, EC 2.3.1.9). Catalysed by acetyl-CoA C-acetyltransferase: HMPREF0389_00745.
- 5-Hydroxyindoleacetaldehyde => 5-Hydroxyindoleacetate. 5-Hydroxyindoleacetaldehyde + NAD+ + H2O <=> 5-Hydroxyindoleacetate + H+ + NADH (R04903, EC 1.2.1.3). Catalysed by aldehyde dehydrogenase (NAD+): HMPREF0389_01027.
